Molybdopterin biosynthesis in Aspergillus hiratsukae

Class: Cofactor biosynthesis. Proteins placed by automatic annotation (unreviewed entries).

Member: molybdopterin synthase (EC 2.8.1.12). Genes: cnxH (CNMCM5793_002039, A0A8H6UZM0)
  2 [molybdopterin-synthase sulfur-carrier protein]-C-terminal-Gly-aminoethanethioate + cyclic pyranopterin phosphate + H2O = molybdopterin + 2 [molybdopterin-synthase sulfur-carrier protein]-C-terminal Gly-Gly + 2 H(+) [RHEA:26333]
Member: molybdopterin molybdotransferase (EC 2.10.1.1); molybdopterin adenylyltransferase (EC 2.7.7.75). Genes: CNMCM5793_002008 (A0A8H6PCP4), CNMCM5793_002519 (A0A8H6UGN7)
  adenylyl-molybdopterin + molybdate = Mo-molybdopterin + AMP + H(+) [RHEA:35047]
  molybdopterin + ATP + H(+) = adenylyl-molybdopterin + diphosphate [RHEA:31331]
Member: molybdopterin-synthase adenylyltransferase (EC 2.7.7.80); molybdopterin synthase sulfurtransferase (EC 2.8.1.11). Genes: uba4 (CNMCM5793_007420, A0A8H6P6S6)
  [molybdopterin-synthase sulfur-carrier protein]-C-terminal Gly-Gly + ATP + H(+) = [molybdopterin-synthase sulfur-carrier protein]-C-terminal Gly-Gly-AMP + diphosphate [RHEA:43616]
  [molybdopterin-synthase sulfur-carrier protein]-C-terminal Gly-Gly-AMP + S-sulfanyl-L-cysteinyl-[cysteine desulfurase] + AH2 = [molybdopterin-synthase sulfur-carrier protein]-C-terminal-Gly-aminoethanethioate + L-cysteinyl-[cysteine desulfurase] + A + AMP + 2 H(+) [RHEA:48612]
Member: cyclic pyranopterin monophosphate synthase (EC 4.6.1.17); GTP 3',8-cyclase (EC 4.1.99.22). Genes: CNMCM5793_004126 (A0A8H6UHM9)
  (8S)-3',8-cyclo-7,8-dihydroguanosine 5'-triphosphate = cyclic pyranopterin phosphate + diphosphate [RHEA:49580]
  GTP + AH2 + S-adenosyl-L-methionine = (8S)-3',8-cyclo-7,8-dihydroguanosine 5'-triphosphate + 5'-deoxyadenosine + L-methionine + A + H(+) [RHEA:49576]
Other members. Genes: cnxG (CNMCM5793_001470, A0A8H6PB61)
